Janthinobacterium tructae ASO4wet

Carbohydrate-active enzymes of this genome, by CAZy family (locus or protein name [GenBank protein]).
Taxonomy ID: 2590869
Lineage: cellular organisms; Bacteria; Pseudomonadati; Pseudomonadota; Betaproteobacteria; Burkholderiales; Oxalobacteraceae; Janthinobacterium
Glycoside Hydrolases (GH) in 36 proteins; GlycosylTransferases (GT) in 38 proteins; Polysaccharide Lyases (PL) in 2 proteins; Carbohydrate Esterases (CE) in 4 proteins; Carbohydrate-Binding Modules (CBM) in 7 proteins

GH1 (1): FJQ89_24885 [QDG73308.1]
GH3 (3): FJQ89_06230 [QDG73960.1]; FJQ89_24245 [QDG73186.1]; FJQ89_16550 (NagZ) [QDG71844.1]
GH13 (5): FJQ89_06740 [QDG70147.1]; FJQ89_16605 [QDG74181.1]; FJQ89_00485 [QDG69057.1]; FJQ89_00460 [QDG69053.1]; FJQ89_06945 [QDG70182.1]
GH15 (1): FJQ89_03645 [QDG73903.1]
GH18 (1): FJQ89_24215 [QDG73180.1]
GH23 (3): FJQ89_25950 [QDG74346.1]; FJQ89_19840 [QDG72415.1]; FJQ89_14800 [QDG71545.1]
GH23+CBM50 (1): FJQ89_09860 [QDG70677.1]
GH31 (1): FJQ89_03390 [QDG69563.1]
GH43 (3): FJQ89_19340 [QDG72325.1]; FJQ89_19315 [QDG72321.1]; FJQ89_19280 [QDG72314.1]
GH51 (1): FJQ89_19310 [QDG72320.1]
GH73 (2): FJQ89_12620 (FlgJ) [QDG71168.1]; FJQ89_01690 [QDG69260.1]
GH102 (1): FJQ89_21490 [QDG72708.1]
GH103 (1): FJQ89_24715 (MltB) [QDG73276.1]
GH108 (1): FJQ89_26200 [QDG73528.1]
GH109 (1): FJQ89_03405 [QDG73898.1]
GH148 (1): FJQ89_25100 [QDG73346.1]
GHnc (3): FJQ89_07305 [QDG70243.1]; FJQ89_05325 (MltG) [QDG69902.1]; FJQ89_21810 [QDG72755.1]
GT1 (1): FJQ89_02980 [QDG69494.1]
GT2 (3): FJQ89_11545 [QDG70972.1]; FJQ89_25095 [QDG73345.1]; FJQ89_11360 [QDG70940.1]
GT2+GT4 (1): FJQ89_04285 [QDG73915.1]
GT4 (8): FJQ89_04965 [QDG69838.1]; FJQ89_25125 [QDG74327.1]; FJQ89_16175 [QDG71784.1]; FJQ89_04295 [QDG69719.1]; FJQ89_04970 [QDG69839.1]; FJQ89_13885 [QDG74113.1]; FJQ89_04955 [QDG69836.1]; FJQ89_25105 [QDG73347.1]
GT9 (2): FJQ89_14480 (WaaC) [QDG71493.1]; FJQ89_01620 [QDG69250.1]
GT19 (1): FJQ89_02230 (LpxB) [QDG69361.1]
GT20 (1): FJQ89_03635 [QDG69606.1]
GT28 (2): FJQ89_22670 (MurG) [QDG72913.1]; FJQ89_19890 [QDG74235.1]
GT30 (1): FJQ89_14475 [QDG71492.1]
GT41 (2): FJQ89_01870 [QDG69294.1]; FJQ89_01820 [QDG69284.1]
GT51 (6): FJQ89_06335 [QDG70080.1]; FJQ89_26590 (PbpC) [QDG74356.1]; FJQ89_14615 (MtgA) [QDG71516.1]; FJQ89_08060 [QDG73988.1]; FJQ89_20420 [QDG72517.1]; FJQ89_15915 [QDG71738.1]
GT83 (1): FJQ89_11535 [QDG70970.1]
GT84+GH189+GH94 (1): FJQ89_20060 [QDG74240.1]
GT104 (1): FJQ89_27665 (EarP) [QDG73780.1]
GT119 (2): FJQ89_22665 (FtsW) [QDG72912.1]; FJQ89_21805 (RodA) [QDG72754.1]
GT121 (2): FJQ89_13775 [QDG71368.1]; FJQ89_04280 [QDG69717.1]
GTnc (2): FJQ89_04945 [QDG69834.1]; FJQ89_04235 [QDG73914.1]
PL12 (1): FJQ89_25115 [QDG74326.1]
PL21 (1): FJQ89_08050 [QDG70382.1]
CE4 (1): FJQ89_22895 (PuuE) [QDG72949.1]
CE9 (2): FJQ89_24270 (NagA) [QDG73191.1]; FJQ89_03365 [QDG69559.1]
CE11 (1): FJQ89_22720 [QDG72921.1]
CBM5+GH18 (2): FJQ89_27285 [QDG73718.1]; FJQ89_04520 [QDG73920.1]
CBM5+GH19 (1): FJQ89_27280 [QDG74372.1]
CBM12+CBM5+GH18 (1): FJQ89_11090 [QDG74060.1]
CBM50 (1): FJQ89_11105 [QDG74061.1]